L-histidine biosynthesis in Streptomyces violaceusniger

Class: Amino-acid biosynthesis. Proteins placed by automatic annotation (unreviewed entries).

Sub-pathway: L-histidine from 5-phospho-alpha-D-ribose 1-diphosphate
Step 1 of 9: ATP phosphoribosyltransferase (EC 2.4.2.17). Genes: hisG (SVIO_087740, A0A4D4L987)
  1-(5-phospho-beta-D-ribosyl)-ATP + diphosphate = 5-phospho-alpha-D-ribose 1-diphosphate + ATP [RHEA:18473]
Step 2 of 9: phosphoribosyl-ATP diphosphatase (EC 3.6.1.31). Genes: hisE (SVIO_087730, A0A4D4LG90)
  1-(5-phospho-beta-D-ribosyl)-ATP + H2O = 1-(5-phospho-beta-D-ribosyl)-5'-AMP + diphosphate + H(+) [RHEA:22828]
Step 3 of 9: phosphoribosyl-AMP cyclohydrolase (EC 3.5.4.19); phosphoribosyl-ATP diphosphatase (EC 3.6.1.31). Genes: hisI (SVIO_034330, A0A4D4L1R3)
  1-(5-phospho-beta-D-ribosyl)-5'-AMP + H2O = 1-(5-phospho-beta-D-ribosyl)-5-[(5-phospho-beta-D-ribosylamino)methylideneamino]imidazole-4-carboxamide [RHEA:20049]
  1-(5-phospho-beta-D-ribosyl)-ATP + H2O = 1-(5-phospho-beta-D-ribosyl)-5'-AMP + diphosphate + H(+) [RHEA:22828]
Step 4 of 9: 1-(5-phosphoribosyl)-5-[(5-phosphoribosylamino)methylideneamino]imidazole-4-carboxamide isomerase (EC 5.3.1.16); phosphoribosylanthranilate isomerase (EC 5.3.1.24). Genes: priA_1 (SVIO_034460, A0A4D4L4C3)
  1-(5-phospho-beta-D-ribosyl)-5-[(5-phospho-beta-D-ribosylamino)methylideneamino]imidazole-4-carboxamide = 5-[(5-phospho-1-deoxy-D-ribulos-1-ylimino)methylamino]-1-(5-phospho-beta-D-ribosyl)imidazole-4-carboxamide [RHEA:15469]
  N-(5-phospho-beta-D-ribosyl)anthranilate = 1-(2-carboxyphenylamino)-1-deoxy-D-ribulose 5-phosphate [RHEA:21540]
Step 5 of 9: imidazole glycerol-phosphate synthase (EC 4.3.2.10). Genes: hisF (SVIO_034440, A0A4D4KU35)
  5-[(5-phospho-1-deoxy-D-ribulos-1-ylimino)methylamino]-1-(5-phospho-beta-D-ribosyl)imidazole-4-carboxamide + L-glutamine = D-erythro-1-(imidazol-4-yl)glycerol 3-phosphate + 5-amino-1-(5-phospho-beta-D-ribosyl)imidazole-4-carboxamide + L-glutamate + H(+) [RHEA:24793]
Step 6 of 9: imidazoleglycerol-phosphate dehydratase (EC 4.2.1.19). Genes: hisB (SVIO_034480, A0A4D4KV54)
  D-erythro-1-(imidazol-4-yl)glycerol 3-phosphate = 3-(imidazol-4-yl)-2-oxopropyl phosphate + H2O [RHEA:11040]
Step 7 of 9: histidinol-phosphate transaminase (EC 2.6.1.9). Genes: pat_2 (SVIO_026390, A0A4D4KYS1)
  L-histidinol phosphate + 2-oxoglutarate = 3-(imidazol-4-yl)-2-oxopropyl phosphate + L-glutamate [RHEA:23744]
Step 8 of 9: histidinol-phosphatase (EC 3.1.3.15). Genes: hisN (SVIO_070480, A0A4D4L5Q9)
  L-histidinol phosphate + H2O = L-histidinol + phosphate [RHEA:14465]
Step 9 of 9: histidinol dehydrogenase (EC 1.1.1.23). Genes: hisD (SVIO_034510, A0A4D4L2K4)
  L-histidinol + 2 NAD(+) + H2O = L-histidine + 2 NADH + 3 H(+) [RHEA:20641]
